Hexose metabolism in Ancylomarina longa

Class: Carbohydrate metabolism. Proteins placed by automatic annotation (unreviewed entries).

Member: aldose 1-epimerase (EC 5.1.3.3). Genes: DLK05_03140 (A0A434AYP0)
  alpha-D-glucose = beta-D-glucose [RHEA:10264]
